Organism: Gordonia oryzae. Proteins placed by automatic annotation (unreviewed entries).

Sub-pathway: 2-amino-4-hydroxy-6-hydroxymethyl-7,8-dihydropteridine diphosphate from 7,8-dihydroneopterin triphosphate
Step 3 of 4: dihydroneopterin aldolase (EC 4.1.2.25); 7,8-dihydroneopterin oxygenase (EC 1.13.11.81). Genes: folB (EF294_19895, A0A3N4G206)
  7,8-dihydroneopterin = 6-hydroxymethyl-7,8-dihydropterin + glycolaldehyde [RHEA:10540]
  7,8-dihydroneopterin + O2 = 7,8-dihydroxanthopterin + glycolaldehyde + formate + H(+) [RHEA:45332]
Step 4 of 4: 2-amino-4-hydroxy-6-hydroxymethyldihydropteridine diphosphokinase (EC 2.7.6.3). Genes: folK (EF294_19900, A0A3N4G204)
  6-hydroxymethyl-7,8-dihydropterin + ATP = (7,8-dihydropterin-6-yl)methyl diphosphate + AMP + H(+) [RHEA:11412]

Sub-pathway: 7,8-dihydrofolate from 2-amino-4-hydroxy-6-hydroxymethyl-7,8-dihydropteridine diphosphate and 4-aminobenzoate
Step 1 of 2: dihydropteroate synthase (EC 2.5.1.15). Genes: folP (EF294_19890, A0A3N4GDA7)
  (7,8-dihydropterin-6-yl)methyl diphosphate + 4-aminobenzoate = 7,8-dihydropteroate + diphosphate [RHEA:19949]

Sub-pathway: 5,6,7,8-tetrahydrofolate from 7,8-dihydrofolate
Step 1 of 1: dihydrofolate reductase (EC 1.5.1.3). Genes: EF294_00040 (A0A3N4GTC0)
  (6S)-5,6,7,8-tetrahydrofolate + NADP(+) = 7,8-dihydrofolate + NADPH + H(+) [RHEA:15009]

Not placed at a step:
Other members. Genes: folP (EF294_09945, A0A3N4GL49)

Pathway: tetrahydrofolate biosynthesis (cofactor biosynthesis) in Gordonia oryzae.
